Mycobactin biosynthesis in Nocardioides szechwanensis

Class: Siderophore biosynthesis. Proteins placed by automatic annotation (unreviewed entries).

Other members. Genes: SAMN05192576_0488 (A0A1G9UNF5), SAMN05192576_4146 (A0A1H0K3S6)
